A KEGG organism pathway
Organism: Paraprevotella clara (Prokaryotes > Bacteria > Bacteroidota > Paraprevotella)
Projected from a reference pathway through KEGG orthologs, so not all of it need apply to this organism.

Reactions
- Cys-Gly => Glycine + L-Cysteine. Cys-Gly + H2O <=> L-Cysteine + Glycine (R00899, EC 3.4.13.-). Catalysed by dipeptidase D: PC1C4_10830, PC1C4_25000.
- R-S-Cysteinylglycine => S-Substituted L-cysteine + Glycine. R-S-Cysteinylglycine + H2O <=> S-Substituted L-cysteine + Glycine (R04951, EC 3.4.13.-). Catalysed by dipeptidase D: PC1C4_10830, PC1C4_25000.
- NADP+ => NADPH. 6-Phospho-D-gluconate + NADP+ <=> D-Ribulose 5-phosphate + CO2 + NADPH + H+ (R01528, EC 1.1.1.44). Catalysed by 6-phosphogluconate dehydrogenase: PC1C4_10520.
- NADP+ => NADPH. beta-D-Glucose 6-phosphate + NADP+ <=> D-Glucono-1,5-lactone 6-phosphate + NADPH + H+ (R02736, EC 1.1.1.363, 1.1.1.49). Catalysed by glucose-6-phosphate 1-dehydrogenase: zwf (PC1C4_10530).

Name of this pathway: Glutathione metabolism - Paraprevotella clara
KEGG pathway pclr00480
Class: Metabolism > Metabolism of other amino acids
